Phosphatidylethanolamine biosynthesis in Atlantisia rogersi

Class: Phospholipid metabolism. Proteins placed by automatic annotation (unreviewed entries).

Other members. Genes: Pisd (ATLROG_R06495, A0A7L3W2R2)
